# Polycyclic aromatic hydrocarbon degradation - Cupriavidus sp. USMAHM13
KEGG pathway ccup00624
Organism: Cupriavidus sp. USMAHM13 (Prokaryotes > Bacteria > Betaproteobacteria > Cupriavidus)
The steps and any description are KEGG's general ones. This genome's genes are matched to them by orthology.
Class: Metabolism > Xenobiotics biodegradation and metabolism

[Reactions]
* Phthalate => cis-4,5-Dihydroxycyclohexa-1(6),2-diene-1,2-dicarboxylate. Phthalate + Oxygen + NADH + H+ <=> cis-4,5-Dihydroxycyclohexa-1(6),2-diene-1,2-dicarboxylate + NAD+ (R03630, EC 1.14.12.7). Catalysed by phthalate 4,5-dioxygenase: BKK81_29815.
* 4,5-Dihydroxyphthalate => 3,4-Dihydroxybenzoate. 4,5-Dihydroxyphthalate <=> 3,4-Dihydroxybenzoate + CO2 (R01635, EC 4.1.1.55). Catalysed by 4,5-dihydroxyphthalate decarboxylase: BKK81_20070.
* 3,4-Dihydroxybenzoate => 3-Carboxy-cis,cis-muconate. 3,4-Dihydroxybenzoate + Oxygen <=> 3-Carboxy-cis,cis-muconate (R01631, EC 1.13.11.3). Catalysed by protocatechuate 3,4-dioxygenase, alpha subunit: BKK81_28405, BKK81_20080; protocatechuate 3,4-dioxygenase, beta subunit: BKK81_28400, BKK81_20085.
* 3,4-Dihydroxybenzoate => 4-Carboxy-2-hydroxymuconate semialdehyde. 3,4-Dihydroxybenzoate + Oxygen <=> 4-Carboxy-2-hydroxymuconate semialdehyde (R01632, EC 1.13.11.8). Catalysed by protocatechuate 4,5-dioxygenase, beta chain: BKK81_23725.
* 4-Hydroxyphthalate => 3-Hydroxybenzoate. 4-Hydroxyphthalate <=> 3-Hydroxybenzoate + CO2 (R05375, EC 4.1.1.55). Catalysed by 4,5-dihydroxyphthalate decarboxylase: BKK81_20070.
* Fluorene => Fluoren-9-ol. Fluorene + Oxygen + NADH + H+ <=> Fluoren-9-ol + NAD+ + H2O (R05422, EC 1.14.12.12, 1.14.12.-). Catalysed by naphthalene 1,2-dioxygenase ferredoxin component: BKK81_31205; naphthalene 1,2-dioxygenase ferredoxin reductase component: BKK81_31190.
* Fluorene => (+)-(3S,4R)-cis-3,4-Dihydroxy-3,4-dihydrofluorene. Fluorene + Oxygen + NADH + H+ <=> (+)-(3S,4R)-cis-3,4-Dihydroxy-3,4-dihydrofluorene + NAD+ (R05423, EC 1.14.12.12). Catalysed by naphthalene 1,2-dioxygenase ferredoxin component: BKK81_31205; naphthalene 1,2-dioxygenase ferredoxin reductase component: BKK81_31190.
* Anthracene => Anthracene-cis-1,2-dihydrodiol. Anthracene + Oxygen + NADH + H+ <=> Anthracene-cis-1,2-dihydrodiol + NAD+ (R07704, EC 1.14.12.12). Catalysed by naphthalene 1,2-dioxygenase ferredoxin component: BKK81_31205; naphthalene 1,2-dioxygenase ferredoxin reductase component: BKK81_31190.
* Benzo[a]pyrene => Benzo[a]pyrene-cis-9,10-dihydrodiol. Benzo[a]pyrene + Oxygen + NADH + H+ <=> Benzo[a]pyrene-cis-9,10-dihydrodiol + NAD+ (R09159, EC 1.14.12.12). Catalysed by naphthalene 1,2-dioxygenase ferredoxin component: BKK81_31205; naphthalene 1,2-dioxygenase ferredoxin reductase component: BKK81_31190.
